Riboflavin metabolism - Amycolatopsis roodepoortensis
KEGG pathway aroo00740
Organism: Amycolatopsis roodepoortensis (Prokaryotes > Bacteria > Actinomycetota > Amycolatopsis)
Derived from the reference map by orthology, which does not show that the pathway is active here.
Class: Metabolism > Metabolism of cofactors and vitamins

Riboflavin biosynthesis, plants and bacteria, GTP => riboflavin/FMN/FAD (module M00125, partly present)
1) GTP => 2,5-Diamino-6-(5-phospho-D-ribosylamino)pyrimidin-4(3H)-one. GTP + 4 H2O <=> Formate + 2,5-Diamino-6-(5-phospho-D-ribosylamino)pyrimidin-4(3H)-one + 2 Orthophosphate (R00425, EC 3.5.4.25). Catalysed by 3,4-dihydroxy 2-butanone 4-phosphate synthase / GTP cyclohydrolase II: ribA (NQK81_02395), NQK81_08305.
2) 2,5-Diamino-6-(5-phospho-D-ribosylamino)pyrimidin-4(3H)-one => 5-Amino-6-(5'-phosphoribosylamino)uracil. Reaction R03459. No gene is listed for this step.
3) 5-Amino-6-(5'-phosphoribosylamino)uracil => 5-Amino-6-(5'-phospho-D-ribitylamino)uracil. Reaction R03458. No gene is listed for this step.
4) 5-Amino-6-(5'-phospho-D-ribitylamino)uracil => 5-Amino-6-(1-D-ribitylamino)uracil. 5-Amino-6-(5'-phospho-D-ribitylamino)uracil + H2O <=> 5-Amino-6-(1-D-ribitylamino)uracil + Orthophosphate (R07280, EC 3.1.3.104). Catalysed by FMN hydrolase / 5-amino-6-(5-phospho-D-ribitylamino)uracil phosphatase: NQK81_01995.
5) New starting compound: D-Ribulose 5-phosphate => L-3,4-Dihydroxybutan-2-one 4-phosphate. D-Ribulose 5-phosphate <=> L-3,4-Dihydroxybutan-2-one 4-phosphate + Formate (R07281, EC 4.1.99.12). Catalysed by 3,4-dihydroxy 2-butanone 4-phosphate synthase / GTP cyclohydrolase II: ribA, NQK81_08305.
6) 5-Amino-6-(1-D-ribitylamino)uracil + L-3,4-Dihydroxybutan-2-one 4-phosphate => 6,7-Dimethyl-8-(D-ribityl)lumazine. 5-Amino-6-(1-D-ribitylamino)uracil + L-3,4-Dihydroxybutan-2-one 4-phosphate <=> 6,7-Dimethyl-8-(D-ribityl)lumazine + 2 H2O + Orthophosphate (R04457, EC 2.5.1.78). Catalysed by 6,7-dimethyl-8-ribityllumazine synthase: ribH (NQK81_08300).
7) 6,7-Dimethyl-8-(D-ribityl)lumazine => Riboflavin. 2 6,7-Dimethyl-8-(D-ribityl)lumazine <=> Riboflavin + 5-Amino-6-(1-D-ribitylamino)uracil (R00066, EC 2.5.1.9). Catalysed by riboflavin synthase: NQK81_08310.
8) Riboflavin => FMN. ATP + Riboflavin <=> ADP + FMN (R00549, EC 2.7.1.26). Catalysed by riboflavin kinase / FMN adenylyltransferase: NQK81_09970, NQK81_11215.
9) FMN => FAD. ATP + FMN <=> Diphosphate + FAD (R00161, EC 2.7.7.2). Catalysed by riboflavin kinase / FMN adenylyltransferase: NQK81_09970, NQK81_11215.

Further reactions
  FMN => Riboflavin. FMN + H2O <=> Riboflavin + Orthophosphate (R00548, EC 3.1.3.102). Catalysed by FMN hydrolase / 5-amino-6-(5-phospho-D-ribitylamino)uracil phosphatase: NQK81_01995.
  FMN => Reduced FMN. Reduced FMN + NAD+ <=> FMN + NADH + H+ (R05705, EC 1.5.1.36). Catalysed by flavin reductase (NADH): NQK81_44975.
  Reduced FMN => Dimethylbenzimidazole. Reduced FMN + Oxygen <=> Dimethylbenzimidazole + D-Erythrose 4-phosphate + H2O (R09083, EC 1.13.11.79). Catalysed by 5,6-dimethylbenzimidazole synthase: bluB (NQK81_43020).
  FMN => Reduced FMN. Reduced FMN + NADP+ <=> FMN + NADPH + H+ (R05706, EC 1.5.1.38). Catalysed by FMN reductase: NQK81_16395, NQK81_23275.
  Riboflavin => Reduced riboflavin. Reduced riboflavin + NAD+ <=> Riboflavin + NADH + H+ (R09750, EC 1.5.1.36). Catalysed by flavin reductase (NADH): NQK81_44975.
  FAD => FADH2. FADH2 + NAD+ <=> FAD + NADH + H+ (R09748, EC 1.5.1.36). Catalysed by flavin reductase (NADH): NQK81_44975.
